Pathway: Vitamin B6 metabolism - Pseudaeromonas aegiceratis
KEGG pathway pagi00750
Organism: Pseudaeromonas aegiceratis (Prokaryotes > Bacteria > other Gammaproteobacteria > Pseudaeromonas)
The steps and any description are KEGG's general ones. This genome's genes are matched to them by orthology.
Class: Metabolism > Metabolism of cofactors and vitamins

## Pyridoxal phosphate biosynthesis, erythrose-4P => pyridoxal-P (module M00124, complete in this genome)
(1) D-Erythrose 4-phosphate <=> 4-Phospho-D-erythronate. D-Erythrose 4-phosphate + NAD+ + H2O <=> 4-Phospho-D-erythronate + NADH + H+ (R01825, EC 1.2.1.72). Catalysed by D-erythrose 4-phosphate dehydrogenase: epd (ABHF91_09570).
(2) 4-Phospho-D-erythronate <=> 2-Oxo-3-hydroxy-4-phosphobutanoate. 4-Phospho-D-erythronate + NAD+ <=> 2-Oxo-3-hydroxy-4-phosphobutanoate + NADH + H+ (R04210, EC 1.1.1.290). Catalysed by erythronate-4-phosphate dehydrogenase: ABHF91_10325.
(3) 2-Oxo-3-hydroxy-4-phosphobutanoate <=> O-Phospho-4-hydroxy-L-threonine. O-Phospho-4-hydroxy-L-threonine + 2-Oxoglutarate <=> 2-Oxo-3-hydroxy-4-phosphobutanoate + L-Glutamate (R05085, EC 2.6.1.52). Catalysed by phosphoserine aminotransferase: serC (ABHF91_06500).
(4) O-Phospho-4-hydroxy-L-threonine => 2-Amino-3-oxo-4-phosphonooxybutyrate. O-Phospho-4-hydroxy-L-threonine + NAD+ <=> 2-Amino-3-oxo-4-phosphonooxybutyrate + NADH + H+ (R05681, EC 1.1.1.262). Catalysed by 4-hydroxythreonine-4-phosphate dehydrogenase: pdxA (ABHF91_03960).
(5) 2-Amino-3-oxo-4-phosphonooxybutyrate => 3-Amino-2-oxopropyl phosphate. 2-Amino-3-oxo-4-phosphonooxybutyrate <=> 3-Amino-2-oxopropyl phosphate + CO2 (R07406, EC 1.1.1.262). Catalysed by 4-hydroxythreonine-4-phosphate dehydrogenase: pdxA.
(6) 3-Amino-2-oxopropyl phosphate => Pyridoxine phosphate. 3-Amino-2-oxopropyl phosphate + 1-Deoxy-D-xylulose 5-phosphate <=> Pyridoxine phosphate + Orthophosphate + 2 H2O (R05838, EC 2.6.99.2). Catalysed by pyridoxine 5-phosphate synthase: pdxJ (ABHF91_14030).
(7) Pyridoxine phosphate => Pyridoxal phosphate. Pyridoxine phosphate + Oxygen <=> Hydrogen peroxide + Pyridoxal phosphate (R00278, EC 1.4.3.5). Catalysed by pyridoxamine 5'-phosphate oxidase: pdxH (ABHF91_10625).

## Further reactions
* O-Phospho-4-hydroxy-L-threonine => 4-Hydroxy-L-threonine. O-Phospho-4-hydroxy-L-threonine + H2O <=> 4-Hydroxy-L-threonine + Orthophosphate (R05086, EC 4.2.3.1). Catalysed by threonine synthase: thrC (ABHF91_04955).
* Pyridoxine <=> Pyridoxal. Pyridoxine + Oxygen <=> Pyridoxal + Hydrogen peroxide (R01711, EC 1.4.3.5). Catalysed by pyridoxamine 5'-phosphate oxidase: pdxH.
* Pyridoxamine phosphate => Pyridoxal phosphate. Pyridoxamine phosphate + H2O + Oxygen <=> Pyridoxal phosphate + Ammonia + Hydrogen peroxide (R00277, EC 1.4.3.5). Catalysed by pyridoxamine 5'-phosphate oxidase: pdxH.
* Pyridoxamine <=> Pyridoxal. Pyridoxamine + H2O + Oxygen <=> Pyridoxal + Ammonia + Hydrogen peroxide (R01710, EC 1.4.3.5). Catalysed by pyridoxamine 5'-phosphate oxidase: pdxH.

## Modules complete in this genome
* Pyridoxal phosphate biosynthesis, erythrose-4P => pyridoxal-P (M00124)
